Protein processing in endoplasmic reticulum - Odobenus rosmarus divergens (Pacific walrus)
KEGG pathway oro04141
Organism: Odobenus rosmarus divergens (Pacific walrus) (Eukaryotes > Animals > Mammals > Carnivora)
Derived from the reference map by orthology, which does not show that the pathway is active here.
Class: Genetic Information Processing > Folding, sorting and degradation

The endoplasmic reticulum (ER) is a subcellular organelle where proteins are folded with the help of lumenal chaperones. Newly synthesized peptides enter the ER via the sec61 pore and are glycosylated. Correctly folded proteins are packaged into transport vesicles that shuttle them to the Golgi complex. Misfolded proteins are retained within the ER lumen in complex with molecular chaperones. Proteins that are terminally misfolded bind to BiP and are directed toward degradation through the proteasome in a process called ER-associated degradation (ERAD). Accumulation of misfolded proteins in the ER causes ER stress and activates a signaling pathway called the unfolded protein response (UPR). In certain severe situations, however, the protective mechanisms activated by the UPR are not sufficient to restore normal ER function and cells die by apoptosis.

Interactions and regulation (reference wiring, genes placed by orthology):
- SEC13/SEC31B/SEC31A binds SEC23B group (SEC23B, SEC23A, SEC24C, SEC24D, SEC24B, SEC24A) and SAR1A/SAR1B.
- PREB activates SAR1A/SAR1B.
- ERO1A/ERO1B activates P4HB group (P4HB, PDIA4, PDIA6, ERP29, TXNDC5).
- BCAP31 binds the complex of SSR1 group (SSR1, SSR2, SSR3, SSR4) + SEC61A2 group (SEC61A2, SEC61A1, SEC61B, SEC61G, 101380501 [SEC61G], 101381282 [SEC61G]).
- SVIP inhibits UBXN4 group (UBXN4, UBXN1, UBXN6, UBXN8, NSFL1C, 101371657 [UBXN2A]) and NPLOC4.
- SVIP binds VCP.
- UBXN4 group binds VCP.
- NPLOC4 binds VCP and UFD1.
- EIF2AK3 phosphorylates EIF2S1.
- EIF2AK3 activates NFE2L2.
- EIF2S1 activates ATF4.
- ATF4 activates DDIT3 and PPP1R15A.
- PPP1R15A inhibits EIF2S1 by dephosphorylation.
- DDIT3 inhibits BCL2.
- NFE2L2 activates DDIT3.
- WFS1 inhibits ATF6/ATF6B.
- ATF6/ATF6B activates DDIT3.
- ERN1 activates TRAF2 and XBP1.
- TRAF2 activates MAP3K5.
- MAP3K5 activates MAP2K7.
- MAP2K7 activates MAPK10/MAPK8/MAPK9.
- XBP1 activates DDIT3.
- BCL2 inhibits BAX/BAK1.
- BAX/BAK1 activates CAPN1/CAPN2.
- CAPN1/CAPN2 activates 101382304 [CASP12].

Genes:
- MOGS (101380088): mannosyl-oligosaccharide glucosidase [K01228; EC 3.2.1.106]
- MAN1A2 (101364359): mannosyl-oligosaccharide 1,2-alpha-mannosidase IB [K01230; EC 3.2.1.113]
- MAN1A1 (101378145): mannosyl-oligosaccharide 1,2-alpha-mannosidase IA [K01230; EC 3.2.1.113]
- MAN1C1 (101382672): mannosyl-oligosaccharide 1,2-alpha-mannosidase IC isoform X1 [K01230; EC 3.2.1.113]
- CAPN1 (101386731): calpain-1 catalytic subunit [K01367; EC 3.4.22.52]
- NGLY1 (101376124): peptide-N(4)-(N-acetyl-beta- glucosaminyl)asparagine amidase isoform X1 [K01456; EC 3.5.1.52]
- BAX (101371652): apoptosis regulator BAX isoform X1 [K02159]
- BCL2 (101372267): apoptosis regulator Bcl-2 [K02161]
- 101374307: S-phase kinase-associated protein 1 [K03094]
- SKP1 (101386391): S-phase kinase-associated protein 1 [K03094]
- TRAF2 (101371938): TNF receptor-associated factor 2 [K03173; EC 2.3.2.27]
- EIF2S1 (101363609): eukaryotic translation initiation factor 2 subunit 1 [K03237]
- HSPA8 (101370862): heat shock cognate 71 kDa protein isoform X1 [K03283]
- HSPA6 (101371103): LOW QUALITY PROTEIN: heat shock 70 kDa protein 6 [K03283]
- 101375744: LOW QUALITY PROTEIN: heat shock cognate 71 kDa protein-like [K03283]
- HSPA1L (101376115): heat shock 70 kDa protein 1-like isoform X2 [K03283]
- 101376406: heat shock 70 kDa protein 1 [K03283]
- CUL1 (101369645): cullin-1 [K03347]
- CAPN2 (101364547): calpain-2 catalytic subunit [K03853; EC 3.4.22.53]
- RBX1 (101363104): E3 ubiquitin-protein ligase RBX1 isoform X1 [K03868; EC 2.3.2.32]
- HSP90AA1 (101363592): LOW QUALITY PROTEIN: heat shock protein HSP 90-alpha [K04079]
- HSP90AB1 (101365532): heat shock protein HSP 90-beta isoform X1 [K04079]
- 101381301: LOW QUALITY PROTEIN: heat shock protein HSP 90-alpha-like [K04079]
- ATF4 (101368122): cyclic AMP-dependent transcription factor ATF-4 [K04374]
- MAP3K5 (101374728): mitogen-activated protein kinase kinase kinase 5 [K04426; EC 2.7.11.25]
- MAP2K7 (101382078): dual specificity mitogen-activated protein kinase kinase 7 isoform X1 [K04431; EC 2.7.12.2]
- MAPK10 (101367488): mitogen-activated protein kinase 10 isoform X1 [K04440; EC 2.7.11.24]
- MAPK8 (101374143): mitogen-activated protein kinase 8 isoform X3 [K04440; EC 2.7.11.24]
- MAPK9 (101376185): mitogen-activated protein kinase 9 isoform X2 [K04440; EC 2.7.11.24]
- DDIT3 (101380889): DNA damage-inducible transcript 3 protein [K04452]
- UBQLN2 (101363579): ubiquilin [K04523]
- UBQLN1 (101369641): ubiquilin [K04523]
- UBQLN3 (101371018): ubiquilin [K04523]
- UBQLN4 (101385003): ubiquilin [K04523]
- UBE2J2 (101364325): ubiquitin-conjugating enzyme E2 J2 [K04554; EC 2.3.2.23]
- UBE2G2 (101384365): ubiquitin-conjugating enzyme E2 G2 [K04555; EC 2.3.2.23]
- PRKN (101385500): E3 ubiquitin-protein ligase parkin [K04556; EC 2.3.2.31]
- SSR4 (101378958): translocon-associated protein subunit delta [K04571]
- 101382304: caspase-12-like [K04741; EC 3.4.22.-]
- GANAB (101373409): neutral alpha-glucosidase AB isoform X1 [K05546; EC 3.2.1.207]
- NFE2L2 (101384719): nuclear factor erythroid 2-related factor 2 isoform X1 [K05638]
- UBE2D1 (101367319): ubiquitin-conjugating enzyme E2 D1 isoform X2 [K06689; EC 2.3.2.23]
- UBE2D3 (101372286): ubiquitin-conjugating enzyme E2 D3 isoform X1 [K06689; EC 2.3.2.23]
- UBE2D2 (101383851): ubiquitin-conjugating enzyme E2 D2 [K06689; EC 2.3.2.23]
- STT3A (101363111): dolichyl-diphosphooligosaccharide--protein glycosyltransferase subunit STT3A isoform X2 [K07151; EC 2.4.99.18]
- STT3B (101377932): dolichyl-diphosphooligosaccharide--protein glycosyltransferase subunit STT3B [K07151; EC 2.4.99.18]
- 101380501: protein transport protein Sec61 subunit gamma [K07342]
- 101381282: protein transport protein Sec61 subunit gamma-like [K07342]
- SEC61G (101386272): LOW QUALITY PROTEIN: protein transport protein Sec61 subunit gamma [K07342]
- MBTPS2 (101364136): membrane-bound transcription factor site-2 protease [K07765; EC 3.4.24.85]
- 101365783: LOW QUALITY PROTEIN: membrane-bound transcription factor site-2 protease-like [K07765; EC 3.4.24.85]
- SAR1A (101371246): GTP-binding protein SAR1a [K07953; EC 3.6.5.-]
- SAR1B (101379052): GTP-binding protein SAR1b [K07953; EC 3.6.5.-]
- CANX (101379380): calnexin isoform X1 [K08054]
- PDIA3 (101375604): protein disulfide-isomerase A3 isoform X1 [K08056; EC 5.3.4.1]
- CALR (101374398): calreticulin [K08057]
- PRKCSH (101384502): protein kinase C substrate 80K-H [K08288]
- MBTPS1 (101375212): membrane-bound transcription factor site-1 protease [K08653; EC 3.4.21.112]
- ERN1 (101371113): serine/threonine-protein kinase/endoribonuclease IRE1 [K08852; EC 2.7.11.1, 3.1.26.-]
- EIF2AK3 (101365565): eukaryotic translation initiation factor 2-alpha kinase 3 isoform X1 [K08860; EC 2.7.11.1]
- XBP1 (101385284): LOW QUALITY PROTEIN: X-box-binding protein 1 [K09027]
- ATF6B (101381436): cyclic AMP-dependent transcription factor ATF-6 beta isoform X2 [K09049]
- ATF6 (101365204): cyclic AMP-dependent transcription factor ATF-6 alpha [K09054]
- SEC61B (101380040): protein transport protein Sec61 subunit beta isoform X1 [K09481]
- HSPA4L (101366335): heat shock 70 kDa protein 4L isoform X2 [K09485]
- HSPH1 (101386011): heat shock protein 105 kDa isoform X1 [K09485]
- HYOU1 (101381222): hypoxia up-regulated protein 1 [K09486]
- HSP90B1 (101384762): endoplasmin isoform X1 [K09487]
- HSPA5 (101381213): 78 kDa glucose-regulated protein isoform X1 [K09490; EC 5.6.1.10]
- 101363615: dnaJ homolog subfamily A member 1 [K09502]
- DNAJA1 (101386920): dnaJ homolog subfamily A member 1 [K09502]
- DNAJA2 (101368930): dnaJ homolog subfamily A member 2 [K09503]
- DNAJB1 (101385775): dnaJ homolog subfamily B member 1 [K09507]
- DNAJB2 (101380107): dnaJ homolog subfamily B member 2 isoform X1 [K09508]
- DNAJB11 (101374845): dnaJ homolog subfamily B member 11 isoform X1 [K09517]
- DNAJB12 (101367404): dnaJ homolog subfamily B member 12 isoform X2 [K09518]
- DNAJC1 (101365348): dnaJ homolog subfamily C member 1 [K09521]
- DNAJC3 (101378865): dnaJ homolog subfamily C member 3 [K09523]
- DNAJC5B (101367159): dnaJ homolog subfamily C member 5B [K09525]
- DNAJC5G (101374944): LOW QUALITY PROTEIN: dnaJ homolog subfamily C member 5G [K09525]
- DNAJC5 (101379660): dnaJ homolog subfamily C member 5 [K09525]
- DNAJC10 (101365743): dnaJ homolog subfamily C member 10 isoform X1 [K09530; EC 1.8.4.-]
- SEC63 (101366000): translocation protein SEC63 homolog isoform X1 [K09540]
- CRYAA (101365524): alpha-crystallin A chain [K09541]
- CRYAB (101364850): alpha-crystallin B chain [K09542]
- BAG1 (101383718): BAG family molecular chaperone regulator 1 [K09555]
- BAG2 (101372578): BAG family molecular chaperone regulator 2 [K09556]
- STUB1 (101379523): E3 ubiquitin-protein ligase CHIP [K09561; EC 2.3.2.27]
- HSPBP1 (101386209): hsp70-binding protein 1 isoform X2 [K09562]
- P4HB (101378756): protein disulfide-isomerase [K09580; EC 5.3.4.1]
- PDIA4 (101371419): protein disulfide-isomerase A4 [K09582; EC 5.3.4.1]
- PDIA6 (101374312): protein disulfide-isomerase A6 [K09584; EC 5.3.4.1]
- ERP29 (101366991): endoplasmic reticulum protein 29 [K09586]
- LMAN1 (101366706): lectin, mannose-binding 1 [K10080]
- LMAN1L (101365530): lectin, mannose-binding 1-like [K10081]
- LMAN2 (101379034): lectin, mannose-binding 2 [K10082]
- EDEM1 (101366676): ER degradation enhancer, mannosidase alpha-like 1 [K10084]
- EDEM2 (101376181): ER degradation enhancer, mannosidase alpha-like 2 [K10085]
- EDEM3 (101379736): ER degradation enhancer, mannosidase alpha-like 3 [K10086]
- OS9 (101385290): protein OS-9 [K10088]
- FBXO2 (101365338): F-box only protein 2 [K10099]
- FBXO6 (101365951): F-box only protein 6 [K10100]
- UBE2G1 (101364913): ubiquitin-conjugating enzyme E2 G1 [K10575; EC 2.3.2.23]
- UBE2J1 (101372788): ubiquitin-conjugating enzyme E2 J1 [K10578; EC 2.3.2.23]
- UBE4B (101384835): ubiquitin conjugation factor E4 B isoform X1 [K10597; EC 2.3.2.27]
- SYVN1 (101362386): E3 ubiquitin-protein ligase synoviolin [K10601; EC 2.3.2.27]
- AMFR (101376014): E3 ubiquitin-protein ligase AMFR [K10636; EC 2.3.2.36]
- MARCHF6 (101373981): E3 ubiquitin-protein ligase MARCH6 isoform X2 [K10661; EC 2.3.2.27]
- RNF185 (101366092): E3 ubiquitin-protein ligase RNF185 isoform X1 [K10666; EC 2.3.2.27]
- RNF5 (101383269): E3 ubiquitin-protein ligase RNF5 [K10666; EC 2.3.2.27]
- RAD23A (101374680): UV excision repair protein RAD23 [K10839]
- RAD23B (101378497): UV excision repair protein RAD23 [K10839]
- ERO1A (101380861): ERO1-like protein alpha [K10950; EC 1.8.4.-]
- SEC61A2 (101363735): protein transport protein Sec61 subunit alpha isoform 2 isoform X1 [K10956]
- SEC61A1 (101365069): protein transport protein Sec61 subunit alpha isoform 1 [K10956]
- ERO1B (101368200): ERO1-like protein beta [K10976; EC 1.8.4.-]
- DERL1 (101379258): Derlin-1 [K11519]
- UGGT1 (101365831): UDP-glucose:glycoprotein glucosyltransferase [K11718; EC 2.4.1.-]
- UGGT2 (101378585): UDP-glucose:glycoprotein glucosyltransferase [K11718; EC 2.4.1.-]
- ATXN3 (101383057): ataxin-3 isoform X1 [K11863; EC 3.4.22.-]
- SEC62 (101363076): translocation protein SEC62 [K12275]
- RPN1 (101363389): dolichyl-diphosphooligosaccharide---protein glycosyltransferase subunit 1 (ribophorin I) [K12666]
- RPN2 (101367398): dolichyl-diphosphooligosaccharide---protein glycosyltransferase subunit 2 (ribophorin II) [K12667]
- DAD1 (101371584): dolichyl-diphosphooligosaccharide---protein glycosyltransferase subunit DAD1/OST2 [K12668]
- DDOST (101381782): dolichyl-diphosphooligosaccharide---protein glycosyltransferase subunit DDOST/WBP1 [K12670]
- SSR1 (101368723): translocon-associated protein subunit alpha [K13249]
- SSR2 (101385296): translocon-associated protein subunit beta [K13250]
- SSR3 (101365147): translocon-associated protein subunit gamma [K13251]
- VCP (101377722): transitional endoplasmic reticulum ATPase isoform X1 [K13525]
- YOD1 (101381245): ubiquitin thioesterase OTU1 [K13719; EC 3.1.2.-]
- TXNDC5 (101366600): thioredoxin domain-containing protein 5 isoform X1 [K13984; EC 5.3.4.1]
- DERL2 (101365282): Derlin-2/3 [K13989]
- DERL3 (101376041): Derlin-2/3 [K13989]
- CKAP4 (101363574): cytoskeleton-associated protein 4 [K13999]
- RRBP1 (101379374): ribosome-binding protein 1 [K14000]
- SIL1 (101362901): nucleotide exchange factor SIL1 [K14001]
- PREB (101383827): prolactin regulatory element-binding protein [K14003]
- SEC13 (101368765): protein SEC13 homolog isoform X1 [K14004]
- SEC31B (101366098): protein transport protein SEC31 [K14005]
- SEC31A (101375311): protein transport protein SEC31 [K14005]
- SEC23B (101374127): protein transport protein SEC23 [K14006]
- SEC23A (101377956): protein transport protein SEC23 [K14006]
- SEC24C (101365526): protein transport protein SEC24 [K14007]
- SEC24D (101367948): protein transport protein SEC24 [K14007]
- SEC24B (101374917): protein transport protein SEC24 [K14007]
- SEC24A (101379342): protein transport protein SEC24 [K14007]
- ERLEC1 (101363819): endoplasmic reticulum lectin 1 [K14008]
- BCAP31 (101377141): B-cell receptor-associated protein 31 [K14009]
- TRAM1 (101369548): translocating chain-associated membrane protein 1 [K14010]
- TRAM1L1 (101382831): translocating chain-associated membrane protein 1 [K14010]
- UBXN6 (101373779): UBX domain-containing protein 6 [K14011]
- NSFL1C (101369775): UBX domain-containing protein 1 [K14012]
- SVIP (101386901): small VCP/p97-interacting protein [K14014]
- NPLOC4 (101381856): nuclear protein localization protein 4 homolog [K14015]
- UFD1 (101382104): ubiquitin fusion degradation protein 1 homolog isoform X1 [K14016]
- PLAA (101369500): phospholipase A-2-activating protein [K14018]
- PPP1R15A (101382397): protein phosphatase 1 regulatory subunit 15A [K14019]
- WFS1 (101378249): wolfamin [K14020]
- BAK1 (101380231): bcl-2 homologous antagonist/killer [K14021]
- SELENOS (101380321): selenoprotein S [K14025]
- SEL1L (101371954): SEL1 protein [K14026]
- SEL1L2 (101384754): SEL1 protein [K14026]
- HERPUD1 (101372457): homocysteine-responsive endoplasmic reticulum-resident ubiquitin-like domain member 1 protein [K14027]
- TUSC3 (101365352): dolichyl-diphosphooligosaccharide---protein glycosyltransferase subunit MAGT1/TUSC3 [K19478]
- MAGT1 (101378203): dolichyl-diphosphooligosaccharide---protein glycosyltransferase subunit MAGT1/TUSC3 [K19478]
- 101377733: endoplasmic reticulum mannosyl-oligosaccharide 1,2-alpha-mannosidase [K23741; EC 3.2.1.209]
- 101380090: endoplasmic reticulum mannosyl-oligosaccharide 1,2-alpha-mannosidase-like [K23741; EC 3.2.1.209]
- 101380385: endoplasmic reticulum mannosyl-oligosaccharide 1,2-alpha-mannosidase-like [K23741; EC 3.2.1.209]
- UBXN4 (101374121): UBX domain-containing protein 1/4 [K24348]
- UBXN1 (101375617): UBX domain-containing protein 1/4 [K24348]
- 101371657: UBX domain-containing protein 2A [K24349]
- UBXN8 (101372708): UBX domain-containing protein 8 [K24351]
- OSTC (101373478): oligosaccharyltransferase complex subunit OSTC [K26501]
- TMEM258 (101365838): transmembrane protein 258 [K26502]
- KRTCAP2 (101368830): dolichyl-diphosphooligosaccharide--protein glycosyltransferase subunit KCP2 [K28202]
